One subsystem of AGORA2 Helicobacter pullorum MIT 98 5489, a genome-scale metabolic model of Helicobacter pullorum MIT 98 5489, version 2.01: 10 reactions and 6 genes.
Reactions are grouped by the subsystem they have in other AGORA2 strains.

reaction | equation | compartment | EC | gene rule | PMID
1-deoxy-D-xylulose 5-phosphate synthase | Glyceraldehyde 3-phosphate + H+ + Pyruvate -> CO2 + 1-deoxy-D-xylulose 5-phosphate | cytoplasm | 4.1.3.37 | 537972.5.377.peg | -
1-deoxy-D-xylulose reductoisomerase, reversible | 1-deoxy-D-xylulose 5-phosphate + H+ + NADPH <-> 2-C-methyl-D-erythritol 4-phosphate + NADP+ | cytoplasm | 1.1.1.267 | 537972.5.peg.1067 | -
2-C-methyl-D-erythritol 4-phosphate cytidylyltransferase | 2-C-methyl-D-erythritol 4-phosphate + CTP + H+ -> 4-(cytidine 5-diphospho)-2-C-methyl-D-erythritol + Diphosphate | cytoplasm | 2.7.7.60 | 537972.5.peg.496 | -
4-(cytidine 5-diphospho)-2-C-methyl-D-erythritol kinase | 4-(cytidine 5-diphospho)-2-C-methyl-D-erythritol + ATP -> 2-phospho-4-(cytidine 5-diphospho)-2-C-methyl-D-erythritol + ADP + H+ | cytoplasm | 2.7.1.148 | 537972.5.peg.62 | -
2-C-methyl-D-erythritol 2,4-cyclodiphosphate synthase | 2-phospho-4-(cytidine 5-diphospho)-2-C-methyl-D-erythritol -> 2-C-methyl-D-erythritol 2,4-cyclodiphosphate + CMP | cytoplasm | 4.6.1.12 | 537972.5.peg.496 | -
2C-methyl-D-erythritol 2,4 cyclodiphosphate dehydratase | 2-C-methyl-D-erythritol 2,4-cyclodiphosphate + NADH -> 1-hydroxy-2-methyl-2-(E)-butenyl 4-diphosphate + H2O + NAD+ | cytoplasm | 1.17.7.1 | 537972.5.peg.731 | -
1-hydroxy-2-methyl-2-(E)-butenyl 4-diphosphate reductase (dmpp) | 1-hydroxy-2-methyl-2-(E)-butenyl 4-diphosphate + H+ + NADH -> Dimethylallyl diphosphate + H2O + NAD+ | cytoplasm | 1.17.1.2 | 537972.5.peg.1301 | -
4-hydroxy-3-methylbut-2-enyl diphosphate reductase (NADP), reversible | 1-hydroxy-2-methyl-2-(E)-butenyl 4-diphosphate + H+ + NADPH <-> Dimethylallyl diphosphate + H2O + NADP+ | cytoplasm | 1.17.1.2 | 537972.5.peg.1301 | -
1-hydroxy-2-methyl-2-(E)-butenyl 4-diphosphate reductase (ipdp) | 1-hydroxy-2-methyl-2-(E)-butenyl 4-diphosphate + H+ + NADH -> H2O + Isopentenyl diphosphate + NAD+ | cytoplasm | 1.17.1.2 | 537972.5.peg.1301 | -
isopentenyl-diphosphateNAD(P)+ oxidoreductase | 1-hydroxy-2-methyl-2-(E)-butenyl 4-diphosphate + H+ + NADPH -> H2O + Isopentenyl diphosphate + NADP+ | cytoplasm | 1.17.1.2 | 537972.5.peg.1301 | -

Subsystem: Terpenoid backbone biosynthesis